Pathway: Cyanoamino acid metabolism - Yersinia kristensenii
KEGG pathway yki00460
Organism: Yersinia kristensenii (Prokaryotes > Bacteria > Enterobacteria > Yersinia)
Derived from the reference map by orthology, which does not show that the pathway is active here.
Class: Metabolism > Metabolism of other amino acids

[Reactions]
  L-Aspartate => L-Asparagine. ATP + L-Aspartate + Ammonia <=> AMP + Diphosphate + L-Asparagine (R00483, EC 6.3.1.1). Catalysed by aspartate--ammonia ligase: HRD70_04485.
  L-Asparagine => L-Aspartate. L-Asparagine + H2O <=> L-Aspartate + Ammonia (R00485, EC 3.5.1.1). Catalysed by L-asparaginase: ansB (HRD70_12560), ansA (HRD70_16130).
  3-Cyano-L-alanine => gamma-Glutamyl-beta-cyanoalanine. 3-Cyano-L-alanine + L-Glutamate <=> gamma-Glutamyl-beta-cyanoalanine + H2O (R03970, EC 2.3.2.2). Catalysed by gamma-glutamyltranspeptidase / glutathione hydrolase: ggt (HRD70_21420).
  3-Aminopropiononitrile => gamma-Glutamyl-beta-aminopropiononitrile. 3-Aminopropiononitrile + L-Glutamate <=> gamma-Glutamyl-beta-aminopropiononitrile + H2O (R03971, EC 2.3.2.2). Catalysed by gamma-glutamyltranspeptidase / glutathione hydrolase: ggt.
  Glycine <=> L-Serine. 5,10-Methylenetetrahydrofolate + Glycine + H2O <=> Tetrahydrofolate + L-Serine (R00945, EC 2.1.2.1). Catalysed by glycine hydroxymethyltransferase: HRD70_09995.
